Pathway: PPAR signaling pathway - Pogona vitticeps (central bearded dragon)
KEGG pathway pvt03320
Organism: Pogona vitticeps (central bearded dragon) (Eukaryotes > Animals > Reptiles > Squamata)
Genes are placed on KEGG's reference pathway by orthology. The organism may not use every step.
Class: Organismal Systems > Endocrine system

Interactions and regulation (reference wiring, genes placed by orthology)
Key: -> activation, -| inhibition, => induced expression, =| repressed expression, --- binding, -+- dissociation, ..> indirect effect, -/- lost interaction, ... state change.
Leukotriene B4/8(S)-HETE -> PPARA (phosphorylation)
9-cis-Retinoic acid -> RXRA/RXRB/RXRG (phosphorylation)
the complex of PPARA + RXRA/RXRB/RXRG => HMGCS1/HMGCS2; APOA1/110089446 [APOA1]; APOC3; PLTP; ME1/ME3; SCD/SCD5; FADS2; CYP7A1; 110091568 [CYP8B1]/110091574 [CYP8B1]/110091575 [CYP8B1]; NR1H3; DBI; FABP1; SLC27A1/SLC27A4; LPL; ACSL5 group (ACSL5, ACSL4, ACSL3, ACSL1, ACSL6, ACSBG2, ACSBG1); EHHADH; ACAA1; SCP2; ACOX1/ACOX3/ACOX2; CPT1A/CPT1C/CPT1B; CPT2/110078753 [CPT2]; ACADM; ANGPTL4
RXRA/RXRB/RXRG => FABP3; CPT1A/CPT1C/CPT1B; ACADL; LPL; ACOX1/ACOX3/ACOX2; ANGPTL4; ILK; PDPK1; UBC
9(S)-HODE/13(S)-HODE -> PPARG (phosphorylation)
the complex of PPARG + RXRA/RXRB/RXRG => SCD/SCD5; NR1H3; CYP27A1; SLC27A1/SLC27A4; CD36; LPL; ACSL5 group; CPT1A/CPT1C/CPT1B; ANGPTL4; PLIN1/PLIN2; ADIPOQ; SORBS1; 110089072 [MMP1]; PCK1/PCK2; 110080474 [AQP7]; GK

Genes
ME1 (110079662): NADP-dependent malic enzyme [K00029; EC 1.1.1.40]
ME3 (110087613): NADP-dependent malic enzyme, mitochondrial [K00029; EC 1.1.1.40]
ACOX1 (110085171): peroxisomal acyl-coenzyme A oxidase 1 isoform X1 [K00232; EC 1.3.3.6]
ACOX3 (110085518): peroxisomal acyl-coenzyme A oxidase 3 [K00232; EC 1.3.3.6]
ACADM (110079530): medium-chain specific acyl-CoA dehydrogenase, mitochondrial [K00249; EC 1.3.8.7]
ACADL (110072389): long-chain specific acyl-CoA dehydrogenase, mitochondrial [K00255; EC 1.3.8.8]
CYP27A1 (110078231): sterol 26-hydroxylase, mitochondrial [K00488; EC 1.14.15.15]
CYP7A1 (110088844): cholesterol 7-alpha-monooxygenase [K00489; EC 1.14.14.23]
SCD (110077770): acyl-CoA desaturase [K00507; EC 1.14.19.1]
SCD5 (110083346): stearoyl-CoA desaturase 5 [K00507; EC 1.14.19.1]
GK (110077671): glycerol kinase isoform X1 [K00864; EC 2.7.1.30]
LPL (110083190): lipoprotein lipase isoform X1 [K01059; EC 3.1.1.34]
110089072: interstitial collagenase-like isoform X1 [K01388; EC 3.4.24.7]
PCK1 (110081096): phosphoenolpyruvate carboxykinase, cytosolic [GTP] isoform X1 [K01596; EC 4.1.1.32]
PCK2 (110087540): phosphoenolpyruvate carboxykinase [GTP], mitochondrial [K01596; EC 4.1.1.32]
HMGCS1 (110073904): hydroxymethylglutaryl-CoA synthase, cytoplasmic isoform X1 [K01641; EC 2.3.3.10]
HMGCS2 (110089842): hydroxymethylglutaryl-CoA synthase, mitochondrial [K01641; EC 2.3.3.10]
ACSL5 (110071964): long-chain-fatty-acid--CoA ligase 5 [K01897; EC 6.2.1.3]
ACSL4 (110074288): long-chain-fatty-acid--CoA ligase 4 isoform X1 [K01897; EC 6.2.1.3]
ACSL3 (110079964): long-chain-fatty-acid--CoA ligase 3 [K01897; EC 6.2.1.3]
ACSL1 (110083829): long-chain-fatty-acid--CoA ligase 1 isoform X1 [K01897; EC 6.2.1.3]
ACSL6 (110086687): long-chain-fatty-acid--CoA ligase 6 isoform X1 [K01897; EC 6.2.1.3]
SORBS1 (110087242): sorbin and SH3 domain-containing protein 1 [K06086]
CD36 (110077191): platelet glycoprotein 4 isoform X1 [K06259]
ILK (110078157): integrin-linked protein kinase isoform X1 [K06272; EC 2.7.11.1]
PDPK1 (110085010): 3-phosphoinositide-dependent protein kinase 1 [K06276; EC 2.7.11.1]
PPARA (110074981): peroxisome proliferator-activated receptor alpha [K07294]
ADIPOQ (110088937): adiponectin [K07296]
110091568: 7-alpha-hydroxycholest-4-en-3-one 12-alpha-hydroxylase-like [K07431; EC 1.14.14.139]
110091574: 5-beta-cholestane-3-alpha,7-alpha-diol 12-alpha-hydroxylase-like [K07431; EC 1.14.14.139]
110091575: 7-alpha-hydroxycholest-4-en-3-one 12-alpha-hydroxylase-like [K07431; EC 1.14.14.139]
ACAA1 (110085831): 3-ketoacyl-CoA thiolase, peroxisomal [K07513; EC 2.3.1.16]
EHHADH (110075819): peroxisomal bifunctional enzyme [K07514; EC 4.2.1.17, 1.1.1.35, 5.3.3.8]
RXRA (110089296): retinoic acid receptor RXR-alpha isoform X1 [K08524]
RXRB (110091139): retinoic acid receptor RXR-beta [K08525]
RXRG (110090929): retinoic acid receptor RXR-gamma isoform X1 [K08526]
PPARG (110083807): peroxisome proliferator-activated receptor gamma isoform X1 [K08530]
NR1H3 (110082017): oxysterols receptor LXR-alpha isoform X1 [K08536]
SLC27A1 (110071709): long-chain fatty acid transport protein 1 [K08745; EC 6.2.1.-]
SLC27A4 (110078864): long-chain fatty acid transport protein 4 [K08745; EC 6.2.1.-]
110091312: very long-chain acyl-CoA synthetase-like [K08746; EC 6.2.1.-, 6.2.1.3]
110091313: very long-chain acyl-CoA synthetase-like [K08746; EC 6.2.1.-, 6.2.1.3]
110091316: very long-chain acyl-CoA synthetase-like [K08746; EC 6.2.1.-, 6.2.1.3]
SLC27A6 (110081106): long-chain fatty acid transport protein 6 [K08749]
FABP1 (110086340): fatty acid-binding protein 1, liver [K08750]
FABP2 (110072874): fatty acid-binding protein 2, intestinal [K08751]
FABP3 (110089363): fatty acid-binding protein, heart [K08752]
110075898: fatty acid-binding protein 5, epidermal [K08754]
FABP6 (110087507): fatty acid-binding protein 6, ileal (gastrotropin) [K08755]
FABP7 (110079205): fatty acid-binding protein 7, brain [K08756]
APOA1 (110079009): apolipoprotein A-I [K08757]
110089446: apolipoprotein A-I-like [K08757]
APOC3 (110079046): apolipoprotein C-III [K08759]
PLTP (110086237): phospholipid transfer protein [K08761]
DBI (110071848): acyl-CoA-binding protein [K08762]
SCP2 (110082239): non-specific lipid-transfer protein [K08764; EC 2.3.1.176]
CPT1A (110074166): carnitine O-palmitoyltransferase 1, liver isoform isoform X1 [K08765; EC 2.3.1.21]
CPT1C (110079173): carnitine O-palmitoyltransferase 1, brain isoform [K08765; EC 2.3.1.21]
110078753: carnitine O-palmitoyltransferase 2, mitochondrial-like [K08766; EC 2.3.1.21]
CPT2 (110082263): carnitine O-palmitoyltransferase 2, mitochondrial [K08766; EC 2.3.1.21]
ANGPTL4 (110072472): angiopoietin-related protein 4 [K08767]
PLIN1 (110072941): perilipin-1 [K08768]
UBC (110076604): polyubiquitin-B [K08770]
UBC (110087399): polyubiquitin-C [K08770]
110080474: aquaporin-7-like [K08771]
ACOX2 (110079915): peroxisomal acyl-coenzyme A oxidase 2 [K10214; EC 1.17.99.3]
FADS2 (110086191): fatty acid desaturase 2 [K10226; EC 1.14.19.3]
ACSBG2 (110072454): long-chain-fatty-acid--CoA ligase ACSBG2 [K15013; EC 6.2.1.3]
ACSBG1 (110074547): long-chain-fatty-acid--CoA ligase ACSBG1 isoform X1 [K15013; EC 6.2.1.3]
PLIN2 (110077380): perilipin-2 isoform X1 [K17284]
CPT1B (110084411): carnitine O-palmitoyltransferase 1, muscle isoform isoform X1 [K19523; EC 2.3.1.21]
